Pathway: Ubiquinone and other terpenoid-quinone biosynthesis - Allostella humosa
KEGG pathway shum00130
Organism: Allostella humosa (Prokaryotes > Bacteria > Alphaproteobacteria > Allostella)
Projected from a reference pathway through KEGG orthologs, so not all of it need apply to this organism.
Class: Metabolism > Metabolism of cofactors and vitamins

Ubiquinone biosynthesis, prokaryotes, chorismate (+ polyprenyl-PP) => ubiquinol (module M00117, partly present)
Step 1: Chorismate <=> 4-Hydroxybenzoate. Reaction R01302. No gene is listed for this step.
Step 2: 4-Hydroxybenzoate + all-trans-Polyprenyl diphosphate => 4-Hydroxy-3-polyprenylbenzoate. all-trans-Polyprenyl diphosphate + 4-Hydroxybenzoate <=> 4-Hydroxy-3-polyprenylbenzoate + Diphosphate (R05000, EC 2.5.1.39). Catalysed by 4-hydroxybenzoate polyprenyltransferase: ubiA (STHU_51850).
Step 3: 4-Hydroxy-3-polyprenylbenzoate => 2-Polyprenylphenol. 2-Polyprenylphenol + CO2 <=> 4-Hydroxy-3-polyprenylbenzoate (R04985, EC 4.1.1.98). Catalysed by 4-hydroxy-3-polyprenylbenzoate decarboxylase: STHU_51560; flavin prenyltransferase: ubiX (STHU_11550).
Step 4: 2-Polyprenylphenol => 2-Polyprenyl-6-hydroxyphenol. Reaction R08768. No gene is listed for this step.
Step 5: 2-Polyprenyl-6-hydroxyphenol => 2-Polyprenyl-6-methoxyphenol. 2-Polyprenyl-6-hydroxyphenol + S-Adenosyl-L-methionine <=> 2-Polyprenyl-6-methoxyphenol + S-Adenosyl-L-homocysteine (R08769, EC 2.1.1.222). Catalysed by 2-polyprenyl-6-hydroxyphenyl methylase / 3-demethylubiquinone-9 3-methyltransferase: ubiG (STHU_13370).
Step 6: 2-Polyprenyl-6-methoxyphenol => 2-Methoxy-6-all-trans-polyprenyl-1,4-benzoquinol. 2-Polyprenyl-6-methoxyphenol + Oxygen <=> 2-Methoxy-6-all-trans-polyprenyl-1,4-benzoquinol + H2O (R12658, EC 1.14.13.-). Catalysed by 2-octaprenyl-6-methoxyphenol hydroxylase: STHU_54570.
Step 7: 2-Methoxy-6-all-trans-polyprenyl-1,4-benzoquinol => 5-Methoxy-2-methyl-3-(all-trans-polyprenyl)benzene-1,4-diol. S-Adenosyl-L-methionine + 2-Methoxy-6-all-trans-polyprenyl-1,4-benzoquinol <=> S-Adenosyl-L-homocysteine + 5-Methoxy-2-methyl-3-(all-trans-polyprenyl)benzene-1,4-diol (R09737, EC 2.1.1.201). Catalysed by demethylmenaquinone methyltransferase / 2-methoxy-6-polyprenyl-1,4-benzoquinol methylase: ubiE (STHU_55520).
Step 8: 5-Methoxy-2-methyl-3-(all-trans-polyprenyl)benzene-1,4-diol => 3-Demethylubiquinol. 5-Methoxy-2-methyl-3-(all-trans-polyprenyl)benzene-1,4-diol + Reduced acceptor + Oxygen <=> 3-Demethylubiquinol + Acceptor + H2O (R12067, EC 1.14.99.60). Catalysed by 3-demethoxyubiquinol 3-hydroxylase: coq7 (STHU_46020).
Step 9: 3-Demethylubiquinol => Ubiquinol. S-Adenosyl-L-methionine + 3-Demethylubiquinol <=> S-Adenosyl-L-homocysteine + Ubiquinol (R12657, EC 2.1.1.64). Catalysed by 2-polyprenyl-6-hydroxyphenyl methylase / 3-demethylubiquinone-9 3-methyltransferase: ubiG.

Further reactions
* Demethylmenaquinol => Menaquinol. Demethylmenaquinol + S-Adenosyl-L-methionine <=> Menaquinol + S-Adenosyl-L-homocysteine (R09736, EC 2.1.1.163). Catalysed by demethylmenaquinone methyltransferase / 2-methoxy-6-polyprenyl-1,4-benzoquinol methylase: ubiE.
* Phylloquinone => Phylloquinol. Phylloquinone + NADH + H+ <=> Phylloquinol + NAD+ (R03816, EC 1.6.5.2). Catalysed by NAD(P)H dehydrogenase (quinone): STHU_09800.
* Links 2-Polyprenyl-3-methyl-6-methoxy-1,4-benzoquinone and 2-Polyprenyl-3-methyl-5-hydroxy-6-methoxy-1,4-benzoquinone. 2-Polyprenyl-3-methyl-6-methoxy-1,4-benzoquinone + Reduced acceptor + Oxygen <=> 2-Polyprenyl-3-methyl-5-hydroxy-6-methoxy-1,4-benzoquinone + Acceptor + H2O (R08775, EC 1.14.13.-). Catalysed by 3-demethoxyubiquinol 3-hydroxylase: coq7.
* Menaquinone => Menaquinol. Menaquinone + H+ + NADH <=> Menaquinol + NAD+ (R02964, EC 1.6.5.2). Catalysed by NAD(P)H dehydrogenase (quinone): STHU_09800.
* 2-Polyprenyl-6-methoxyphenol + Oxygen <=> 2-Polyprenyl-6-methoxy-1,4-benzoquinone + H2O (R08773, EC 1.14.13.-). Catalysed by 2-octaprenyl-6-methoxyphenol hydroxylase: STHU_54570.
* 2-Polyprenyl-6-methoxy-1,4-benzoquinone + S-Adenosyl-L-methionine <=> 2-Polyprenyl-3-methyl-6-methoxy-1,4-benzoquinone + S-Adenosyl-L-homocysteine (R08774). Catalysed by demethylmenaquinone methyltransferase / 2-methoxy-6-polyprenyl-1,4-benzoquinol methylase: ubiE.
